Chromatin organisation > nucleosome remodeling > other chromatin remodeling activities > Rad5/16-like group > chromatin remodeling factor (Rad5)
Daucus carota, MapMan bin assignment (PLAZA 5.0)

Identifier: 12.4.8.3.1
Parent bin: Chromatin organisation > nucleosome remodeling > other chromatin remodeling activities > Rad5/16-like group

Genes assigned to this bin (5):
- DCAR_027294
- DCAR_020591
- DCAR_020590
- DCAR_009131
- DCAR_009135
